MapMan bin: Cellular respiration > tricarboxylic acid cycle > isocitrate dehydrogenase heterodimer > regulatory component
Species: Dioscorea dumetorum
Database: MapMan bin assignment (PLAZA 5.0)
Identifier: 2.3.3.2
Parent bin: Cellular respiration > tricarboxylic acid cycle > isocitrate dehydrogenase heterodimer

Genes assigned to this bin (1):
- DDU739G0496
